A KEGG organism pathway
Organism: Scomber japonicus (chub mackerel) (Eukaryotes > Animals > Fishes > other Teleostei)
Derived from the reference map by orthology, which does not show that the pathway is active here.

## Reactions
* cis-4-Hydroxy-D-proline => 1-Pyrroline-4-hydroxy-2-carboxylate. cis-4-Hydroxy-D-proline + Oxygen <=> 1-Pyrroline-4-hydroxy-2-carboxylate + Hydrogen peroxide (R04221, EC 1.4.3.3). Catalysed by D-amino-acid oxidase: 128364378.
* D-Ornithine => 5-Amino-2-oxopentanoic acid. D-Ornithine + H2O + Oxygen <=> 5-Amino-2-oxopentanoic acid + Ammonia + Hydrogen peroxide (R02457, EC 1.4.3.3). Catalysed by D-amino-acid oxidase: 128364378.
* D-Arginine => 5-Guanidino-2-oxopentanoate. D-Arginine + H2O + Oxygen <=> 5-Guanidino-2-oxopentanoate + Ammonia + Hydrogen peroxide (R02923, EC 1.4.3.3). Catalysed by D-amino-acid oxidase: 128364378.
* D-Aspartate => Oxaloacetate. D-Aspartate + H2O + Oxygen <=> Oxaloacetate + Ammonia + Hydrogen peroxide (R00359, EC 1.4.3.1). Catalysed by D-aspartate oxidase: ddo (128375463).
* D-Glutamine => D-Glutamate. D-Glutamine + H2O <=> D-Glutamate + Ammonia (R01579, EC 3.5.1.2). Catalysed by glutaminase: 128354438, gls2b (128356258), 128357161, glsl (128359031), glsb (128368109).
* D-Glutamate => 5-Oxo-D-proline. D-Glutamate <=> 5-Oxo-D-proline + H2O (R01583, EC 4.2.1.48). Catalysed by D-glutamate cyclase: dglucy (128375284).
* D-Serine <=> Pyruvate. D-Serine <=> Pyruvate + Ammonia (R00221, EC 4.3.1.18). Catalysed by D-serine ammonia-lyase: zgc:162816 (128368875).
* D-Proline => 1-Pyrroline-2-carboxylate. D-Proline + Oxygen <=> 1-Pyrroline-2-carboxylate + Hydrogen peroxide (R02894, EC 1.4.3.3). Catalysed by D-amino-acid oxidase: 128364378.

This pathway is D-Amino acid metabolism - Scomber japonicus (chub mackerel).
KEGG pathway sjo00470
Class: Metabolism > Metabolism of other amino acids
